# Galactose metabolism - Candidatus Arsenophonus lipoptenae
KEGG pathway asy00052
Organism: Candidatus Arsenophonus lipoptenae (Prokaryotes > Bacteria > Enterobacteria > Arsenophonus)
Genes are placed on KEGG's reference pathway by orthology. The organism may not use every step.
Only part of this genome's gene assignments is listed here.
Class: Metabolism > Carbohydrate metabolism

Reactions
- UDP-alpha-D-galactose <=> UDP-glucose. UDP-glucose <=> UDP-alpha-D-galactose (R00291, EC 5.1.3.2). Catalysed by UDP-glucose 4-epimerase: galE (AUT07_00107).
- D-Tagatose 6-phosphate <=> D-Tagatose 1,6-bisphosphate. D-Tagatose 6-phosphate + ATP <=> D-Tagatose 1,6-bisphosphate + ADP (R03236, EC 2.7.1.11). Catalysed by 6-phosphofructokinase 1: pfkA (AUT07_00341).
- D-Tagatose 6-phosphate <=> D-Tagatose 1,6-bisphosphate. CTP + D-Tagatose 6-phosphate <=> CDP + D-Tagatose 1,6-bisphosphate (R03237, EC 2.7.1.11). Catalysed by 6-phosphofructokinase 1: pfkA.
- D-Tagatose 6-phosphate <=> D-Tagatose 1,6-bisphosphate. UTP + D-Tagatose 6-phosphate <=> UDP + D-Tagatose 1,6-bisphosphate (R03238, EC 2.7.1.11). Catalysed by 6-phosphofructokinase 1: pfkA.
- D-Tagatose 6-phosphate <=> D-Tagatose 1,6-bisphosphate. ITP + D-Tagatose 6-phosphate <=> IDP + D-Tagatose 1,6-bisphosphate (R03239, EC 2.7.1.11). Catalysed by 6-phosphofructokinase 1: pfkA.
- D-Glucose 1-phosphate <=> UDP-glucose. UTP + D-Glucose 1-phosphate <=> Diphosphate + UDP-glucose (R00289, EC 2.7.7.9). Catalysed by UTP--glucose-1-phosphate uridylyltransferase: galU (AUT07_00061).
- D-Glucose 1-phosphate <=> alpha-D-Glucose 6-phosphate (R00959, EC 5.4.2.2). Catalysed by phosphoglucomutase: pgm (AUT07_00458).
